Chlamydomonas reinhardtii: enzymatic reactions outside pathways, EC 6.1

Source: ChlamyCyc

Reactions:
- a tRNAVal + L-valine + ATP => an L-valyl-[tRNAVal] + diphosphate + AMP (EC 6.1.1.9; VALINE--TRNA-LIGASE-RXN)
   enzyme: valine—tRNA ligase, encoded by Cre12.g537100, Cre07.g350500; evidence: computational
